Organism: Oryza glumaepatula

Inferred computationally, by protein orthology, from the curated rice pathway; names of forms and residue numbers follow that pathway's proteins.

Steps, following the curated links (steps without a link are placed after those that make their inputs):

Step 1: Formation of 3-ketosphinganine
L-Ser [cytosol] + PALM-CoA [cytosol] → 3-ketosphinganine [endoplasmic reticulum membrane] + CO2 [cytosol] + CoA-SH [cytosol]
Catalyst: SPT [endoplasmic reticulum membrane], serine C-palmitoyltransferase activity (EC 2.3.1.50)
Where:
  L-Ser = L-serine zwitterion
  PALM-CoA = palmitoyl-CoA(4-)
  3-ketosphinganine = 3-dehydrosphinganine
  CoA-SH = coenzyme A(4-)
  SPT = any of OGLUM11G14430, OGLUM01G46920, OGLUM02G37790, OGLUM03G10730, OGLUM10G04400, OGLUM01G46930, OGLUM01G46940

Step 2: Formation of sphinganine
3-ketosphinganine [endoplasmic reticulum membrane] + NADPH [cytosol] → SPA [endoplasmic reticulum membrane] + NADP+ [cytosol]
Catalyst: OGLUM02G29820 [endoplasmic reticulum membrane], 3-dehydrosphinganine reductase activity (EC 1.1.1.102)
Where:
  SPA = sphinganine

Step 3: Formation of SPAP
SPA [endoplasmic reticulum membrane] + ATP [cytosol] → ADP [cytosol] + SPAP [cytosol]
Catalyst: OGLUM01G37370 [cytosol], sphingosine kinase activity (EC 2.7.1.91)
Where:
  SPAP = sphinganine 1-phosphate(1-)
Followed by: step 4

Step 4: Formation of phosphoethanolamine
SPAP → HXAL + PETA
Compartment: cytosol
Catalyst: OGLUM01G00080 [endoplasmic reticulum membrane], sphinganine-1-phosphate aldolase activity (EC 4.1.2.27)
Where:
  HXAL = hexadecanal
  PETA = O-phosphoethanolamine

Step 5: Formation of dihydroceramide
SPA [endoplasmic reticulum membrane] + LCFA-CoA [cytosol] → DHCE [endoplasmic reticulum membrane] + CoA-SH [cytosol]
Catalyst: SAT [endoplasmic reticulum membrane], sphingosine N-acyltransferase activity (EC 2.3.1.24)
Where:
  LCFA-CoA = long-chain fatty acyl-CoA
  DHCE = dihydroceramide
  SAT = any of OGLUM03G11520, OGLUM02G22220, OGLUM02G31720
Followed by: step 8, step 7, step 6

Step 6: Formation of ceramide 1-phosphate
CERA [endoplasmic reticulum membrane] + ATP [cytosol] → ADP [cytosol] + C1P [endoplasmic reticulum membrane]
Catalyst: OGLUM02G26980 [cytosol], ceramide kinase activity (EC 2.7.1.138)
Where:
  CERA = N-acylsphingoid
  C1P = N-acylsphingosine 1-phosphate

Step 7: Formation of phytoceramide
O2 [cytosol] + DHCE [endoplasmic reticulum membrane] + NADPH [cytosol] → phytoceramide [endoplasmic reticulum membrane] + H2O + NADP+ [cytosol]
Catalyst: FAH [endoplasmic reticulum membrane], fatty acid 2-hydroxylase activity
Where:
  FAH = any of OGLUM07G23020, OGLUM06G14240, OGLUM02G33030, OGLUM06G08610, OGLUM12G21260, OGLUM03G35950

Step 8: Formation of CERA
DHCE [endoplasmic reticulum membrane] + O2 [cytosol] + NADPH [cytosol] → CERA [endoplasmic reticulum membrane] + H2O + NADP+ [cytosol]
Catalyst: OGLUM02G25970 [endoplasmic reticulum membrane], sphingolipid delta-4 desaturase activity (EC 1.14.19.17)

Members (21): OGLUM01G00080, OGLUM01G37370, OGLUM01G46920, OGLUM01G46930, OGLUM01G46940, OGLUM02G22220, OGLUM02G25970, OGLUM02G26980, OGLUM02G29820, OGLUM02G31720, OGLUM02G33030, OGLUM02G37790, OGLUM03G10730, OGLUM03G11520, OGLUM03G35950, OGLUM06G08610, OGLUM06G14240, OGLUM07G23020, OGLUM10G04400, OGLUM11G14430, OGLUM12G21260

Pathway: Sphingolipid metabolism
Plant Reactome R-OGU-1119325; GO: sphingolipid metabolic process (GO:0006665)

Parent pathway: Fatty acid and lipid metabolism